Fatty acid biosynthesis in unclassified Christensenellaceae-Catabacteriaceae (metagenomic species pangenome msp_1319)
Subsystem of Gut microbiome atlas model msp_1319, a genome-scale metabolic model of unclassified Christensenellaceae-Catabacteriaceae (metagenomic species pangenome msp_1319). It holds 25 reactions.
The model file names no subsystems; reactions are grouped by the subsystem or pathway that their identifiers have in BiGG, VMH, KEGG or MetaCyc, so a group may be only a fragment of its pathway.

- ATP + Acetyl-CoA + H2CO3 <-> ADP + Phosphate + H+ + Malonyl-CoA in the cytosol. Acetyl-CoA:carbon-dioxide ligase (ADP-forming) (EC 6.4.1.2), no gene assigned.
- ATP + CoA + H+ + Palmitate -> PPi + AMP + Palmitoyl-CoA in the cytosol. Palmitate:CoA ligase (AMP-forming) (EC 6.2.1.3), no gene assigned.
- NADH + H+ + But-2-enoyl-[acyl-carrier protein] -> NAD + Butyryl-ACP in the cytosol. Butyryl-[acyl-carrier protein]:malonyl-CoA (EC 1.3.1.9, 2.3.1.86), no gene assigned.
- NADH + H+ + (2E)-Tetradecenoyl-[acp] -> NAD + Myristoyl-ACP in the cytosol. Tetradecanoyl-[acyl-carrier protein]:malonyl-CoA (EC 1.3.1.9, 2.3.1.86), no gene assigned.
- NADH + H+ + (2E)-Dodecenoyl-[acp] -> NAD + Dodecanoyl-ACP in the cytosol. Dodecanoyl-[acyl-carrier protein]:malonyl-CoA (EC 1.3.1.9, 2.3.1.86), no gene assigned.
- NADH + H+ + (2E)-Octenoyl-[acp] -> NAD + Octanoyl-ACP in the cytosol. Octanoyl-[acyl-carrier protein]:malonyl-CoA (EC 1.3.1.9, 2.3.1.86), no gene assigned.
- NADH + H+ + (2E)-Hexenoyl-[acp] -> NAD + Hexanoyl-ACP in the cytosol. Hexanoyl-[acyl-carrier protein]:malonyl-CoA (EC 1.3.1.9, 2.3.1.86), no gene assigned.
- NADH + H+ + (2E)-Decenoyl-[acp] -> NAD + Decanoyl-ACP in the cytosol. Decanoyl-[acyl-carrier protein]:malonyl-CoA (EC 1.3.1.9, 2.3.1.86), no gene assigned.
- NADH + H+ + (2E)-Hexadecenoyl-[acp] -> NAD + hexadecanoyl-acp in the cytosol. Hexadecanoyl-[acyl-carrier protein]:malonyl-CoA (EC 1.3.1.9, 2.3.1.86), no gene assigned.
- NADPH + H+ + 3-oxohexadecanoyl-acp -> NADP + R-3-hydroxypalmitoyl-acyl-carrierprotein- in the cytosol. (3R)-3-Hydroxypalmitoyl-[acyl-carrier-protein]:NADP+ oxidoreductase (EC 1.1.1.100, 2.3.1.85, 2.3.1.86), no gene assigned.
- NADPH + H+ + 3-Oxohexanoyl-[acp] -> NADP + D-3-Hydroxyhexanoyl-[acp] in the cytosol. (3R)-3-Hydroxyhexanoyl-[acyl-carrier-protein]:NADP+ oxidoreductase (EC 1.1.1.100, 2.3.1.85, 2.3.1.86), no gene assigned.
- NADPH + H+ + 3-oxodecanoyl-acp -> NADP + (R)-3-Hydroxydecanoyl-[acyl-carrier protein] in the cytosol. (3R)-3-Hydroxydecanoyl-[acyl-carrier-protein]:NADP+ oxidoreductase (EC 1.1.1.100, 2.3.1.85, 2.3.1.86), no gene assigned.
- NADP + (R)-3-Hydroxybutanoyl-[acyl-carrier protein] <-> NADPH + H+ + Acetoacetyl-ACP in the cytosol. (3R)-3-Hydroxybutanoyl-[acyl-carrier protein]:NADP+ oxidoreductase (EC 1.1.1.100, 2.3.1.85, 2.3.1.86), no gene assigned.
- NADPH + H+ + 3-oxododecanoyl-acp -> NADP + D-3-Hydroxydodecanoyl-[acp] in the cytosol. (3R)-3-Hydroxydodecanoyl-[acyl-carrier-protein]:NADP+ oxidoreductase (EC 1.1.1.100, 2.3.1.85, 2.3.1.86), no gene assigned.
- NADPH + H+ + 3-oxooctanoyl-acp -> NADP + (R)-3-Hydroxyoctanoyl-[acyl-carrier protein] in the cytosol. (3R)-3-Hydroxyoctanoyl-[acyl-carrier-protein]:NADP+ oxidoreductase (EC 1.1.1.100, 2.3.1.85, 2.3.1.86), no gene assigned.
- NADPH + H+ + 3-oxotetradecanoyl-acp -> NADP + HMA in the cytosol. (3R)-3-Hydroxytetradecanoyl-[acyl-carrier-protein]:NADP+ (EC 1.1.1.100, 2.3.1.85, 2.3.1.86), no gene assigned.
- NADPH + H+ + (2E)-Tetradecenoyl-[acp] -> NADP + Myristoyl-ACP in the cytosol. Tetradecanoyl-[acyl-carrier protein]:malonyl-CoA (EC 1.3.1.10, 2.3.1.85), no gene assigned.
- NADPH + H+ + (2E)-Octenoyl-[acp] -> NADP + Octanoyl-ACP in the cytosol. Octanoyl-[acyl-carrier protein]:malonyl-CoA (EC 1.3.1.10, 2.3.1.85), no gene assigned.
- NADPH + H+ + But-2-enoyl-[acyl-carrier protein] -> NADP + Butyryl-ACP in the cytosol. Butyryl-[acyl-carrier protein]:malonyl-CoA (EC 1.3.1.10), no gene assigned.
- NADPH + H+ + (2E)-Hexadecenoyl-[acp] -> NADP + hexadecanoyl-acp in the cytosol. Hexadecanoyl-[acyl-carrier protein:malonyl-CoA (EC 1.3.1.10, 2.3.1.85), no gene assigned.
- NADPH + H+ + (2E)-Dodecenoyl-[acp] -> NADP + Dodecanoyl-ACP in the cytosol. Dodecanoyl-[acyl-carrier protein]: malonyl-CoA (EC 1.3.1.10, 2.3.1.85), no gene assigned.
- NADPH + H+ + (2E)-Decenoyl-[acp] -> NADP + Decanoyl-ACP in the cytosol. Decanoyl-[acyl-carrier protein]:malonyl-CoA (EC 1.3.1.10, 2.3.1.85), no gene assigned.
- NADPH + H+ + (2E)-Hexenoyl-[acp] -> NADP + Hexanoyl-ACP in the cytosol. Hexanoyl-[acyl-carrier protein]:oxoacyl- and enoyl-reducing and (EC 1.3.1.10, 2.3.1.85), no gene assigned.
- NADPH + H+ + 3-Oxostearoyl-[acp] -> NADP + 3-Hydroxystearoyl-[acp] in the cytosol. 3oxoacyl-acp reductase (c18:0) (EC 1.1.1.100), no gene assigned.
- NADH + H+ + (2E)-Octadecenoyl-[acp] -> NAD + Stearoyl-[acyl-carrier protein] in the cytosol. rxn07579 (EC 1.3.1.-), no gene assigned.